A KEGG organism pathway
Organism: Poecilia mexicana (shortfin molly) (Eukaryotes > Animals > Fishes > other Teleostei)
Genes are placed on KEGG's reference pathway by orthology. The organism may not use every step.

Interactions and regulation (reference wiring, genes placed by orthology):
- egfra/106903456 [EGFR] activates grb2b.
- sos2/106912797 [SOS] binds grb2b.
- kras/106931194 [KRAS] binds grb2b.
- kras/106931194 [KRAS] activates 106907580 [BRAF].
- 106907580 [BRAF] phosphorylates map2k1.
- map2k1 phosphorylates mapk3/mapk1.
- mapk3/mapk1 phosphorylates ets1.
- mapk3/mapk1 inhibits etv6/etv7.

Genes:
- piwil1 (106904540): piwi-like protein 1 [K02156]
- piwil2 (106929233): piwi-like protein 2 [K02156]
- 106907342: formin-2-like [K02184]
- fmn2a (106914055): formin-2-like [K02184]
- notch1b (106923723): neurogenic locus notch homolog protein 1-like [K02599]
- notch1a (106931072): neurogenic locus notch homolog protein 1-like [K02599]
- cpeb2 (106907547): cytoplasmic polyadenylation element-binding protein 2 isoform X1 [K02602]
- 106921770: cytoplasmic polyadenylation element-binding protein 4-like isoform X1 [K02602]
- cpeb3 (106930468): cytoplasmic polyadenylation element-binding protein 3 isoform X1 [K02602]
- cpeb4b (106931252): cytoplasmic polyadenylation element-binding protein 4 isoform X1 [K02602]
- cpeb1 (106933543): cytoplasmic polyadenylation element-binding protein 1 isoform X1 [K02602]
- ets1 (106905184): protein C-ets-1 isoform X1 [K02678]
- 106912797: son of sevenless [K03099]
- sos2 (106922076): son of sevenless homolog 2 isoform X1 [K03099]
- etv6 (106922719): transcription factor ETV6 isoform X1 [K03211]
- etv7 (106925513): transcription factor ETV7-like isoform X1 [K03211]
- 106903456: melanoma receptor tyrosine-protein kinase [K04361; EC 2.7.10.1]
- egfra (106924542): epidermal growth factor receptor [K04361; EC 2.7.10.1]
- grb2b (106933452): growth factor receptor-bound protein 2 [K04364]
- 106907580: serine/threonine-protein kinase B-raf-like [K04365; EC 2.7.11.1]
- map2k1 (106924888): dual specificity mitogen-activated protein kinase kinase 1 [K04368; EC 2.7.12.2]
- mapk3 (106906981): mitogen-activated protein kinase 1-like [K04371; EC 2.7.11.24]
- mapk1 (106919524): mitogen-activated protein kinase 1 [K04371; EC 2.7.11.24]
- kras (106916041): GTPase KRas isoform X1 [K07827]
- 106931194: GTPase KRas [K07827]
- notch2 (106911066): neurogenic locus notch homolog protein 2-like [K20994]
- notch3 (106915654): Notch 3 [K20995]

Name of this pathway: Dorso-ventral axis formation - Poecilia mexicana (shortfin molly)
KEGG pathway pmei04320
Class: Organismal Systems > Development and regeneration
